UDP-alpha-D-xylose biosynthesis in Adhaeribacter pallidiroseus

Class: Nucleotide-sugar biosynthesis. Proteins placed by automatic annotation (unreviewed entries).

Other members. Genes: uxs1 (AHMF7616_02739, A0A369QMQ5)
